A KEGG organism pathway
Organism: Phaeoacremonium minimum (Eukaryotes > Fungi > Ascomycetes > Sordariomycetes)
Projected from a reference pathway through KEGG orthologs, so not all of it need apply to this organism.

[Reaction sequence 1 (genes listed for only part of it)]
Step 1: C22970 => C22971. C22970 + H2O <=> C22971 + Hexadecanoic acid (R13398, EC 3.-.-.-). Catalysed by GPI inositol-deacylase: UCRPA7_2968.
Step 2: C22971 => C22963. C22971 + H2O <=> C22963 + Ethanolamine phosphate (R13399, EC 3.1.-.-). Catalysed by ethanolamine phosphate phosphodiesterase: UCRPA7_3698, UCRPA7_8642.
Step 3: C22963 => C22964. C22963 + H2O <=> C22964 + Unsaturated fatty acid (R13394, EC 3.1.1.-). Catalysed by post-GPI attachment to proteins factor 3: UCRPA7_2376.
Step 4: C22964 => C22965. Reaction R13396. No gene is listed for this step.

[Further reactions]
1-Phosphatidyl-D-myo-inositol => (GlcNAc)1 (Ino-P)1. UDP-N-acetyl-D-glucosamine + 1-Phosphatidyl-D-myo-inositol <=> UDP + G00143 (R05916, EC 2.4.1.198). Catalysed by phosphatidylinositol N-acetylglucosaminyltransferase subunit A: UCRPA7_7534; phosphatidylinositol N-acetylglucosaminyltransferase subunit H: UCRPA7_929; phosphatidylinositol N-acetylglucosaminyltransferase subunit Q: UCRPA7_2476; phosphatidylinositol N-acetylglucosaminyltransferase subunit P: UCRPA7_8476; dolichol phosphate-mannose biosynthesis regulatory protein: UCRPA7_6743.
(GlcNAc)1 (Ino-P)1 => (GlcN)1 (Ino-P)1. G00143 + H2O <=> G00144 + Acetate (R05917, EC 3.5.1.89). Catalysed by N-acetylglucosaminylphosphatidylinositol deacetylase: UCRPA7_5372.
(GlcN)1 (Ino(acyl)-P)1 (Man)2 <=> (GlcN)1 (Ino(acyl)-P)1 (Man)2 (EtN)1 (P)1. G13128 + Phosphatidylethanolamine <=> G00148 + 1,2-Diacyl-sn-glycerol (R12351, EC 2.7.-.-). Catalysed by GPI ethanolamine phosphate transferase 1: UCRPA7_2974.
(GlcN)1 (Ino(acyl)-P)1 (Man)2 (EtN)1 (P)1 => (GlcN)1 (Ino(acyl)-P)1 (Man)3 (EtN)1 (P)1. Dolichyl phosphate D-mannose + G00148 <=> Dolichyl phosphate + G00149 (R05922, EC 2.4.1.-). Catalysed by GPI mannosyltransferase 3: UCRPA7_6430.
(GlcN)1 (Ino(acyl)-P)1 (Man)3 (EtN)1 (P)1 => (GlcN)1 (Ino(acyl)-P)1 (Man)3 (EtN)2 (P)2. Phosphatidylethanolamine + G00149 <=> 1,2-Diacyl-sn-glycerol + G13044 (R08107, EC 2.7.-.-). Catalysed by GPI ethanolamine phosphate transferase 2/3 subunit F: UCRPA7_1589; GPI ethanolamine phosphate transferase 3 subunit O: UCRPA7_2270.
(GlcN)1 (Ino(acyl)-P)1 (Man)3 (EtN)2 (P)2 => (GlcN)1 (Ino(acyl)-P)1 (Man)3 (EtN)3 (P)3. Phosphatidylethanolamine + G13044 <=> 1,2-Diacyl-sn-glycerol + G13152 (R12702, EC 2.7.-.-). Catalysed by GPI ethanolamine phosphate transferase 2/3 subunit F: UCRPA7_1589.
(GlcN)1 (Ino(acyl)-P)1 (Man)4 (EtN)1 (P)1 + Phosphatidylethanolamine => (GlcN)1 (Ino(acyl)-P)1 (Man)4 (EtN)2 (P)2. Phosphatidylethanolamine + G00140 <=> 1,2-Diacyl-sn-glycerol + G00141 (R05923, EC 2.7.-.-). Catalysed by GPI ethanolamine phosphate transferase 2/3 subunit F: UCRPA7_1589; GPI ethanolamine phosphate transferase 3 subunit O: UCRPA7_2270.
(GlcN)1 (Ino(acyl)-P)1 (Man)4 (EtN)2 (P)2 + Phosphatidylethanolamine => (GlcN)1 (Ino(acyl)-P)1 (Man)4 (EtN)3 (P)3. Phosphatidylethanolamine + G00141 <=> 1,2-Diacyl-sn-glycerol + G00151 (R05924, EC 2.7.-.-). Catalysed by GPI ethanolamine phosphate transferase 2/3 subunit F: UCRPA7_1589.
C22972 => Hexadecanoic acid + C22966. C22972 + H2O <=> C22966 + Hexadecanoic acid (R12687, EC 3.-.-.-). Catalysed by GPI inositol-deacylase: UCRPA7_2968.
C22966 => C22967. C22966 + H2O <=> C22967 + Unsaturated fatty acid (R13395, EC 3.1.1.-). Catalysed by post-GPI attachment to proteins factor 3: UCRPA7_2376.
Cerotoyl-CoA + C22967 => C22968. C22967 + Cerotoyl-CoA <=> C22968 + CoA (R13397). Catalysed by membrane-bound O-acyltransferase GUP1_2: UCRPA7_3791.
(GlcN)1 (Man)4 (EtN)1 (P)1 (protein)1 (Cer)1 (Ino-P)1 => (GlcN)1 (Man)5 (EtN)1 (P)1 (protein)1 (Cer)1 (Ino-P)1. GDP-D-mannose + G13356 <=> GDP + G13357 (R13393, EC 2.4.1.-). Catalysed by alpha1,3-mannosyltransferase: UCRPA7_6687.

[Other genes on the map]
UCRPA7_1910: putative gpi transamidase component gaa1 protein [K05289]
UCRPA7_3381: putative gpi-anchor transamidase precursor protein [K05290]
UCRPA7_2148: putative phosphatidylinositol-glycan biosynthesis class s protein [K05291]
UCRPA7_1131: putative gpi transamidase component gpi16 protein [K05292]
UCRPA7_1239: putative gpi transamidase subunit pig-u protein [K05293]
UCRPA7_6049: putative calcofluor white hypersensitive protein [K27881]

The pathway described above: Glycosylphosphatidylinositol (GPI)-anchor biosynthesis - Phaeoacremonium minimum
KEGG pathway tmn00563
Class: Metabolism > Glycan biosynthesis and metabolism
